DNA replication in Halopseudomonas litoralis

Class: Genetic information processing. Proteins placed by automatic annotation (unreviewed entries).

Member: ribonucleoside-diphosphate reductase (EC 1.17.4.1). Genes: SAMN05216198_2652 (A0A1H1UNS5)
  a 2'-deoxyribonucleoside 5'-diphosphate + [thioredoxin]-disulfide + H2O = a ribonucleoside 5'-diphosphate + [thioredoxin]-dithiol [RHEA:23252]
Other members. Genes: SAMN05216198_2653 (A0A1H1UNW4)
